Predicted complex SMR3B-UBTD2
Organism: Homo sapiens
Complex Portal accession: CPX-21715

Components:
- SMR3B (Submaxillary gland androgen-regulated protein 3B, UniProt P02814)
- UBTD2 (Ubiquitin domain-containing protein 2, UniProt Q8WUN7)

hu.MAP: huMAP3_01508.1
Evidence: machine learning method evidence used in automatic assertion (ECO:0008004)